Organism: Homo sapiens
Modification: phosphorylation
Evidence: text mining, prediction, high-throughput screens or automatic expansion of pathway diagrams; not curated as such by hand; the effect may be indirect

Proteins and sites reported downstream:
ZNF239: Ser38 [REACH]; Ser129 [REACH]

Upstream protein: MAPK8IP3
Protein name: C-Jun-amino-terminal kinase-interacting protein 3